Carnitine metabolism in Streptomyces formicae

Class: Amine and polyamine metabolism. Proteins placed by automatic annotation (unreviewed entries).

Member: carnitine 3-dehydrogenase (EC 1.1.1.108). Genes: KY5_7002 (A0A291QJM5)
  carnitine + NAD(+) = 3-dehydrocarnitine + NADH + H(+) [RHEA:19265]
